One subsystem of AGORA2 Bacteroides ovatus ERR2230063, a genome-scale metabolic model of Bacteroides ovatus ERR2230063, version 2.01: 15 reactions and 13 genes.

1. L-aspartate oxidase, EC 1.4.3.16
   L-aspartate + H2O + O2 => Hydrogen peroxide + Ammonium + Oxaloacetate  (cytosol)
   Genes: ERR2230063.contigs.RAST.CDS.5191

2. L-aspartate oxidase, EC 1.4.3.16
   L-aspartate + Fumarate => H+ + Iminoaspartate + Succinate  (cytosol)

3. quinolinate synthase, EC 4.1.99.-
   Dihydroxyacetone phosphate + Iminoaspartate => 2 H2O + phosphate + quinolinate(2-)  (cytosol)
   Genes: ERR2230063.contigs.RAST.CDS.5143

4. Nicotinate-Nucleotide Diphosphorylase (Carboxylating), EC 2.4.2.19
   2 H+ + 5-Phospho-alpha-D-ribose 1-diphosphate + quinolinate(2-) => CO2 + Nicotinate D-ribonucleotide + Diphosphate  (cytosol)
   Genes: ERR2230063.contigs.RAST.CDS.693

5. Nicotinate-Nucleotide Adenylyltransferase, EC 2.7.7.1, 2.7.7.18
   ATP + H+ + Nicotinate D-ribonucleotide => Deamino-NAD+ + Diphosphate  (cytosol)
   Genes: ERR2230063.contigs.RAST.CDS.3656

6. NAD synthase (nh3), EC 6.3.1.5, 6.3.5.1
   ATP + Deamino-NAD+ + Ammonium => AMP + H+ + NAD+ + Diphosphate  (cytosol)
   Genes: ERR2230063.contigs.RAST.CDS.404

7. NAD Synthase (Glutamine-Hydrolysing), EC 6.3.5.1
   ATP + Deamino-NAD+ + L-glutamine + H2O => AMP + L-glutamate + H+ + NAD+ + Diphosphate  (cytosol)
   Genes: ERR2230063.contigs.RAST.CDS.404

8. Nicotinate-nucleotide dimethylbenzimidazole phosphoribosyltransferase, EC 2.4.2.21
   5,6-Dimethylbenzimidazole + Nicotinate D-ribonucleotide => N1-(5-Phospho-alpha-D-ribosyl)-5,6-dimethylbenzimidazole + H+ + Nicotinate  (cytosol)
   Genes: ERR2230063.contigs.RAST.CDS.3479

9. NAPRTase, EC 2.4.2.11
   H+ + Nicotinate + 5-Phospho-alpha-D-ribose 1-diphosphate => Nicotinate D-ribonucleotide + Diphosphate  (cytosol)
   Genes: ERR2230063.contigs.RAST.CDS.3683

10. Nicotinate D-Ribonucleotide Phosphohydrolase, EC 3.1.3.-, 3.1.3.5
   H2O + Nicotinate D-ribonucleotide => Nicotinate D-ribonucleoside + phosphate  (cytosol)
   Genes: ERR2230063.contigs.RAST.CDS.1572 or ERR2230063.contigs.RAST.CDS.1571 or ERR2230063.contigs.RAST.CDS.4396

11. nucleotide phosphatase, EC 2.4.2.1
   H+ + Nicotinate + alpha-D-Ribose 1-phosphate <=> Nicotinate D-ribonucleoside + phosphate  (cytosol)
   Genes: ERR2230063.contigs.RAST.CDS.25 or ERR2230063.contigs.RAST.CDS.1515

12. L-aspartate oxidase, EC 1.4.3.16
   L-aspartate + O2 => Hydrogen peroxide + H+ + Iminoaspartate  (cytosol)
   Genes: ERR2230063.contigs.RAST.CDS.5191

13. NAD Kinase, EC 2.7.1.23
   ATP + NAD+ => ADP + H+ + NADP+  (cytosol)
   Genes: ERR2230063.contigs.RAST.CDS.3097

14. NAD kinase (dTTP), EC 2.7.1.23
   dTTP + NAD+ => dTDP + H+ + NADP+  (cytosol)
   Genes: ERR2230063.contigs.RAST.CDS.3097

15. Purine-Nucleoside Phosphorylase, EC 2.4.2.-, 2.4.2.1
   phosphate + N-Ribosylnicotinamide <=> H+ + Nicotinamide + alpha-D-Ribose 1-phosphate  (cytosol)
   Genes: ERR2230063.contigs.RAST.CDS.1515 or ERR2230063.contigs.RAST.CDS.25

Subsystem: NAD metabolism